Organism: Palleronia salina. Proteins placed by automatic annotation (unreviewed entries).

Sub-pathway: L-ornithine and urea from L-arginine
Step 1 of 1: arginase (EC 3.5.3.1). Genes: SAMN04488012_101335 (A0A1M6B2J7)
  L-arginine + H2O = urea + L-ornithine [RHEA:20569]

Pathway: urea cycle (nitrogen metabolism) in Palleronia salina.
